Cell wall organisation > cutin and suberin > cuticular lipid formation > alkane-forming pathway > CER1-CER3 alkane-forming complex > aldehyde decarbonylase component CER1
Gossypium hirsutum, MapMan bin assignment (PLAZA 5.0)

Identifier: 21.9.1.7.1.1
Parent bin: Cell wall organisation > cutin and suberin > cuticular lipid formation > alkane-forming pathway > CER1-CER3 alkane-forming complex

Genes assigned to this bin (10):
Gohir.A05G333900 Gohir.A06G157800 Gohir.A06G157900 Gohir.A06G158200 Gohir.A07G109900 Gohir.D04G072300 Gohir.D06G164016 Gohir.D06G164064 Gohir.D06G164100 Gohir.D07G113700
